Organism: Nonomuraea mesophila. Proteins placed by automatic annotation (unreviewed entries).

Sub-pathway: (R)-pantoate from 3-methyl-2-oxobutanoate
Step 1 of 2: 3-methyl-2-oxobutanoate hydroxymethyltransferase (EC 2.1.2.11). Genes: panB (E1295_32380, A0A4R5EY27)
  (6R)-5,10-methylene-5,6,7,8-tetrahydrofolate + 3-methyl-2-oxobutanoate + H2O = 2-dehydropantoate + (6S)-5,6,7,8-tetrahydrofolate [RHEA:11824]

Sub-pathway: beta-alanine from L-aspartate
Step 1 of 1: aspartate 1-decarboxylase (EC 4.1.1.11). Genes: panD (E1295_35275, A0A4R5EPF3)
  L-aspartate + H(+) = beta-alanine + CO2 [RHEA:19497]

Sub-pathway: (R)-pantothenate from (R)-pantoate and beta-alanine
Step 1 of 1: pantoate--beta-alanine ligase (AMP-forming) (EC 6.3.2.1). Genes: panC (E1295_28060, A0A4R5F4E8)
  (R)-pantoate + beta-alanine + ATP = (R)-pantothenate + AMP + diphosphate + H(+) [RHEA:10912]

Pathway: (R)-pantothenate biosynthesis (cofactor biosynthesis) in Nonomuraea mesophila.
